Cell wall polysaccharide biosynthesis in Gordonia alkanivorans CGMCC 6845

Class: Cell wall biogenesis. Proteins placed by automatic annotation (unreviewed entries).

Other members. Genes: V525_06505 (W9DH89)
